A KEGG organism pathway
Organism: Providencia rustigianii (Prokaryotes > Bacteria > Enterobacteria > Providencia)
Projected from a reference pathway through KEGG orthologs, so not all of it need apply to this organism.

Reactions:
  Phosphatidylcholine => Linoleate. Phosphatidylcholine + H2O <=> 1-Acyl-sn-glycero-3-phosphocholine + Linoleate (R07064, EC 3.1.1.4). Catalysed by phospholipase A1/A2: pldA (NCTC6933_03712).
  Linoleate => (6Z,9Z,12Z)-Octadecatrienoic acid. Linoleate + 2 Reduced ferredoxin + Oxygen + 2 H+ <=> (6Z,9Z,12Z)-Octadecatrienoic acid + 2 Oxidized ferredoxin + 2 H2O (R07063, EC 1.14.19.46). Catalysed by sn-1 linoleoyl-lipid 6-desaturase: NCTC6933_03440.

The pathway described above: Linoleic acid metabolism - Providencia rustigianii
KEGG pathway prj00591
Class: Metabolism > Lipid metabolism
